Polyunsaturated fatty acid biosynthesis in Pteropus alecto

Class: Lipid metabolism. Proteins placed by automatic annotation (unreviewed entries).

Member: very-long-chain 3-oxoacyl-CoA synthase (EC 2.3.1.199). Genes: ELOVL3 (PAL_GLEAN10014258, L5JZZ8)
  a very-long-chain acyl-CoA + malonyl-CoA + H(+) = a very-long-chain 3-oxoacyl-CoA + CO2 + CoA [RHEA:32727]
Member: very-long-chain 3-oxoacyl-CoA synthase (EC 2.3.1.199). Genes: ELOVL5 (PAL_GLEAN10025314, L5JLC8)
  a very-long-chain acyl-CoA + malonyl-CoA + H(+) = a very-long-chain 3-oxoacyl-CoA + CO2 + CoA [RHEA:32727]
  (5Z,8Z,11Z,14Z)-eicosatetraenoyl-CoA + malonyl-CoA + H(+) = (7Z,10Z,13Z,16Z)-3-oxodocosatetraenoyl-CoA + CO2 + CoA [RHEA:36475]
  (9Z,12Z,15Z)-octadecatrienoyl-CoA + malonyl-CoA + H(+) = (11Z,14Z,17Z)-3-oxoeicosatrienoyl-CoA + CO2 + CoA [RHEA:36523]
  (9Z,12Z)-octadecadienoyl-CoA + malonyl-CoA + H(+) = (11Z,14Z)-3-oxoicosa-11,14-dienoyl-CoA + CO2 + CoA [RHEA:36503]
  (9Z)-octadecenoyl-CoA + malonyl-CoA + H(+) = 3-oxo-(11Z)-eicosenoyl-CoA + CO2 + CoA [RHEA:36511]
  (9Z)-hexadecenoyl-CoA + malonyl-CoA + H(+) = 3-oxo-(11Z)-octadecenoyl-CoA + CO2 + CoA [RHEA:39675]
  (6Z,9Z,12Z,15Z)-octadecatetraenoyl-CoA + malonyl-CoA + H(+) = 3-oxo-(8Z,11Z,14Z,17Z)-eicosatetraenoyl-CoA + CO2 + CoA [RHEA:35391]
  (11Z)-octadecenoyl-CoA + malonyl-CoA + H(+) = 3-oxo-(13Z)-eicosenoyl-CoA + CO2 + CoA [RHEA:39679]
  (6Z,9Z,12Z)-octadecatrienoyl-CoA + malonyl-CoA + H(+) = 3-oxo-(8Z,11Z,14Z)-eicosatrienoyl-CoA + CO2 + CoA [RHEA:35379]
Member: acyl-CoA (8-3)-desaturase (EC 1.14.19.44). Genes: PAL_GLEAN10011498 (L5KNW1)
  (8Z,11Z,14Z,17Z)-eicosatetraenoyl-CoA + 2 Fe(II)-[cytochrome b5] + O2 + 2 H(+) = (5Z,8Z,11Z,14Z,17Z)-eicosapentaenoyl-CoA + 2 Fe(III)-[cytochrome b5] + 2 H2O [RHEA:46420]
  (8Z,11Z,14Z)-eicosatrienoyl-CoA + 2 Fe(II)-[cytochrome b5] + O2 + 2 H(+) = (5Z,8Z,11Z,14Z)-eicosatetraenoyl-CoA + 2 Fe(III)-[cytochrome b5] + 2 H2O [RHEA:46424]
  (11E)-octadecenoyl-CoA + 2 Fe(II)-[cytochrome b5] + O2 + 2 H(+) = (5Z,11E)-octadecadienoyl-CoA + 2 Fe(III)-[cytochrome b5] + 2 H2O [RHEA:46060]
Member: acyl-CoA 6-desaturase (EC 1.14.19.3). Genes: PAL_GLEAN10011496 (L5KQ77)
  (9Z,12Z)-octadecadienoyl-CoA + 2 Fe(II)-[cytochrome b5] + O2 + 2 H(+) = (6Z,9Z,12Z)-octadecatrienoyl-CoA + 2 Fe(III)-[cytochrome b5] + 2 H2O [RHEA:47140]
  (9Z,12Z,15Z)-octadecatrienoyl-CoA + 2 Fe(II)-[cytochrome b5] + O2 + 2 H(+) = (6Z,9Z,12Z,15Z)-octadecatetraenoyl-CoA + 2 Fe(III)-[cytochrome b5] + 2 H2O [RHEA:47144]
  (11E)-octadecenoyl-CoA + 2 Fe(II)-[cytochrome b5] + O2 + 2 H(+) = (6Z,11E)-octadecadienoyl-CoA + 2 Fe(III)-[cytochrome b5] + 2 H2O [RHEA:46064]
  (11Z,14Z)-eicosadienoyl-CoA + 2 Fe(II)-[cytochrome b5] + O2 + 2 H(+) = (8Z,11Z,14Z)-eicosatrienoyl-CoA + 2 Fe(III)-[cytochrome b5] + 2 H2O [RHEA:39567]
  (9Z,12Z,15Z,18Z,21Z)-tetracosapentaenoyl-CoA + 2 Fe(II)-[cytochrome b5] + O2 + 2 H(+) = (6Z,9Z,12Z,15Z,18Z,21Z)-tetracosahexaenoyl-CoA + 2 Fe(III)-[cytochrome b5] + 2 H2O [RHEA:36999]
  (11Z,14Z,17Z)-eicosatrienoyl-CoA + 2 Fe(II)-[cytochrome b5] + O2 + 2 H(+) = (8Z,11Z,14Z,17Z)-eicosatetraenoyl-CoA + 2 Fe(III)-[cytochrome b5] + 2 H2O [RHEA:39571]
Other members. Genes: PAL_GLEAN10011494 (L5KR89)
